# Cysteine and methionine metabolism - Polaromonas naphthalenivorans
KEGG pathway pna00270
Organism: Polaromonas naphthalenivorans (Prokaryotes > Bacteria > Betaproteobacteria > Polaromonas)
Projected from a reference pathway through KEGG orthologs, so not all of it need apply to this organism.
Class: Metabolism > Amino acid metabolism

Cysteine biosynthesis, serine => cysteine (module M00021, complete in this genome):
1) L-Serine <=> O-Acetyl-L-serine. L-Serine + Acetyl-CoA <=> O-Acetyl-L-serine + CoA (R00586, EC 2.3.1.30). Catalysed by serine O-acetyltransferase: Pnap_0539, Pnap_1382, Pnap_2311.
2) O-Acetyl-L-serine + Hydrogen sulfide => L-Cysteine. O-Acetyl-L-serine + Hydrogen sulfide <=> L-Cysteine + Acetate (R00897, EC 2.5.1.47). Catalysed by cysteine synthase: Pnap_0562, Pnap_3445.

Methionine biosynthesis, aspartate => homoserine => methionine (module M00017, partly present):
1) L-Aspartate => 4-Phospho-L-aspartate. ATP + L-Aspartate <=> ADP + 4-Phospho-L-aspartate (R00480, EC 2.7.2.4). Catalysed by aspartate kinase: Pnap_2889.
2) 4-Phospho-L-aspartate => L-Aspartate 4-semialdehyde. L-Aspartate 4-semialdehyde + Orthophosphate + NADP+ <=> 4-Phospho-L-aspartate + NADPH + H+ (R02291, EC 1.2.1.11). Catalysed by aspartate-semialdehyde dehydrogenase: Pnap_3042.
3) L-Aspartate 4-semialdehyde <=> L-Homoserine. L-Homoserine + NAD+ <=> L-Aspartate 4-semialdehyde + NADH + H+ (R01773, EC 1.1.1.3). Catalysed by homoserine dehydrogenase: Pnap_2231. Alternatively: L-Homoserine + NADP+ <=> L-Aspartate 4-semialdehyde + NADPH + H+ (R01775, EC 1.1.1.3). Catalysed by homoserine dehydrogenase: Pnap_2231.
4) L-Homoserine <=> O-Succinyl-L-homoserine. Succinyl-CoA + L-Homoserine <=> CoA + O-Succinyl-L-homoserine (R01777, EC 2.3.1.46). Catalysed by homoserine O-acetyltransferase/O-succinyltransferase: Pnap_4102.
5) O-Succinyl-L-homoserine => L-Cystathionine. Reaction R03260. No gene is listed for this step.
6) From the product of step 3: L-Homoserine => O-Phospho-L-homoserine. Reaction R01771. No gene is listed for this step.
7) O-Phospho-L-homoserine => L-Cystathionine. Reaction R13363. No gene is listed for this step.
8) L-Cystathionine => L-Homocysteine. L-Cystathionine + H2O <=> L-Homocysteine + Ammonia + Pyruvate (R01286, EC 4.4.1.13). Catalysed by cysteine-S-conjugate beta-lyase: Pnap_1885.
9) L-Homocysteine => L-Methionine. 5-Methyltetrahydrofolate + L-Homocysteine <=> Tetrahydrofolate + L-Methionine (R00946, EC 2.1.1.13). Catalysed by 5-methyltetrahydrofolate--homocysteine methyltransferase: Pnap_0115, Pnap_0117.

Methionine degradation (module M00035, partly present):
1) L-Methionine => S-Adenosyl-L-methionine. Orthophosphate + Diphosphate + S-Adenosyl-L-methionine <=> ATP + L-Methionine + H2O (R00177, EC 2.5.1.6). Catalysed by S-adenosylmethionine synthetase: Pnap_0660.
2) S-Adenosyl-L-methionine => S-Adenosyl-L-homocysteine. S-Adenosyl-L-methionine + DNA cytosine <=> S-Adenosyl-L-homocysteine + 5-Methylcytosine in DNA (R04858, EC 2.1.1.37). Catalysed by DNA (cytosine-5)-methyltransferase 1: Pnap_4973.
3) S-Adenosyl-L-homocysteine => L-Homocysteine. S-Adenosyl-L-homocysteine + H2O <=> Adenosine + L-Homocysteine (R00192, EC 3.13.2.1). Catalysed by adenosylhomocysteinase: Pnap_0489.
4) L-Serine + L-Homocysteine => L-Cystathionine. Reaction R01290. No gene is listed for this step.

Further reactions:
- S-Adenosylmethioninamine => 5'-Methylthioadenosine. S-Adenosylmethioninamine + Putrescine <=> 5'-Methylthioadenosine + Spermidine (R01920, EC 2.5.1.16). Catalysed by spermidine synthase: Pnap_3670.
- 5'-Methylthioadenosine => 5-Methylthio-D-ribose. 5'-Methylthioadenosine + H2O <=> Adenine + 5-Methylthio-D-ribose (R01401, EC 3.2.2.9). Catalysed by adenosylhomocysteine nucleosidase: Pnap_3796.
- 5'-Methylthioadenosine => S-Methyl-5-thio-D-ribose 1-phosphate. 5'-Methylthioadenosine + Orthophosphate <=> Adenine + S-Methyl-5-thio-D-ribose 1-phosphate (R01402, EC 2.4.2.28). Catalysed by purine-nucleoside/S-methyl-5'-thioadenosine phosphorylase / adenosine deaminase: Pnap_2806.
- 4-Methylthio-2-oxobutanoic acid => L-Methionine. 4-Methylthio-2-oxobutanoic acid + L-Glutamate <=> L-Methionine + 2-Oxoglutarate (R07396, EC 2.6.1.57). Catalysed by aromatic-amino-acid transaminase: Pnap_1562.
- S-Adenosyl-L-homocysteine => S-Ribosyl-L-homocysteine. S-Adenosyl-L-homocysteine + H2O <=> S-Ribosyl-L-homocysteine + Adenine (R00194, EC 3.2.2.9). Catalysed by adenosylhomocysteine nucleosidase: Pnap_3796.
- Methanethiol => L-Methionine. O-Acetyl-L-homoserine + Methanethiol <=> L-Methionine + Acetate (R00651, EC 2.5.1.49). Catalysed by O-acetylhomoserine (thiol)-lyase: Pnap_0219, Pnap_2758.
- L-Homoserine => O-Acetyl-L-homoserine. Acetyl-CoA + L-Homoserine <=> CoA + O-Acetyl-L-homoserine (R01776, EC 2.3.1.31). Catalysed by homoserine O-acetyltransferase/O-succinyltransferase: Pnap_4102.
- O-Acetyl-L-homoserine => L-Homocysteine. O-Acetyl-L-homoserine + Hydrogen sulfide <=> L-Homocysteine + Acetate (R01287, EC 2.5.1.49). Catalysed by O-acetylhomoserine (thiol)-lyase: Pnap_0219, Pnap_2758.
- O-Acetyl-L-homoserine => L-Homocysteine. O-Acetyl-L-homoserine + Thiosulfate + Thioredoxin + H+ <=> L-Homocysteine + Sulfite + Thioredoxin disulfide + Acetate (R02026). Catalysed by O-acetylhomoserine (thiol)-lyase: Pnap_0219, Pnap_2758.
- 2-Oxobutanoate <=> (S)-2-Aminobutanoate. (S)-2-Aminobutanoate + 2-Oxoglutarate <=> 2-Oxobutanoate + L-Glutamate (R10991, EC 2.6.1.42). Catalysed by branched-chain amino acid aminotransferase: Pnap_0147.
- (S)-2-Aminobutanoate => gamma-L-Glutamyl-L-2-aminobutyrate. ATP + L-Glutamate + (S)-2-Aminobutanoate <=> ADP + Orthophosphate + gamma-L-Glutamyl-L-2-aminobutyrate (R10993, EC 6.3.2.2). Catalysed by glutamate---cysteine ligase: Pnap_1308, Pnap_3750.
- O-Succinyl-L-homoserine => L-Homocysteine. O-Succinyl-L-homoserine + Hydrogen sulfide <=> L-Homocysteine + Succinate (R01288, EC 2.5.1.-). Catalysed by O-succinylhomoserine sulfhydrylase: Pnap_1093.
- L-Cysteine <=> Pyruvate. L-Cysteine + H2O <=> Hydrogen sulfide + Pyruvate + Ammonia (R00782, EC 4.4.1.13). Catalysed by cysteine-S-conjugate beta-lyase: Pnap_1885.
- Mercaptopyruvate => Pyruvate. Mercaptopyruvate + Thioredoxin <=> Hydrogen sulfide + Pyruvate + Thioredoxin disulfide (R03105, EC 2.8.1.2). Catalysed by thiosulfate/3-mercaptopyruvate sulfurtransferase: Pnap_1496.
- L-Cystine => Thiocysteine. L-Cystine + H2O <=> Pyruvate + Ammonia + Thiocysteine (R02408, EC 4.4.1.13). Catalysed by cysteine-S-conjugate beta-lyase: Pnap_1885.
- O-Phospho-L-serine <=> 3-Phosphonooxypyruvate. O-Phospho-L-serine + 2-Oxoglutarate <=> 3-Phosphonooxypyruvate + L-Glutamate (R04173, EC 2.6.1.52). Catalysed by phosphoserine aminotransferase: Pnap_2792.
- 3-Phosphonooxypyruvate <=> 3-Phospho-D-glycerate. 3-Phospho-D-glycerate + NAD+ <=> 3-Phosphonooxypyruvate + NADH + H+ (R01513, EC 1.1.1.95). Catalysed by D-3-phosphoglycerate dehydrogenase / 2-oxoglutarate reductase: Pnap_1854, Pnap_1916.
- O-Phospho-L-serine => L-Cysteine. O-Phospho-L-serine + Hydrogen sulfide <=> L-Cysteine + Orthophosphate (R07274, EC 2.5.1.47). Catalysed by cysteine synthase: Pnap_0562, Pnap_3445.
- O-Acetyl-L-serine => S-Sulfo-L-cysteine. O-Acetyl-L-serine + Thiosulfate <=> S-Sulfo-L-cysteine + Acetate (R03132, EC 2.5.1.144). Catalysed by S-sulfo-L-cysteine synthase (O-acetyl-L-serine-dependent): Pnap_3172.
- (2R)-3-Sulfolactate <=> 3-Sulfopyruvate. (2R)-3-Sulfolactate + NAD+ <=> 3-Sulfopyruvate + NADH + H+ (R07136, EC 1.1.1.37). Catalysed by malate dehydrogenase: Pnap_3030.

Modules complete in this genome:
- Cysteine biosynthesis, serine => cysteine (M00021)
